One subsystem of Gut microbiome atlas model msp_2054, a genome-scale metabolic model of unclassified Ruminococcaceae (metagenomic species pangenome msp_2054): 7 reactions.
The model file names no subsystems; reactions are grouped by the subsystem or pathway that their identifiers have in BiGG, VMH, KEGG or MetaCyc, so a group may be only a fragment of its pathway.

1. butyraldehyde:NAD+ oxidoreductase (CoA-acetylating), EC 1.2.1.10, 1.2.1.57
   NAD + CoA + Butanal -> NADH + H+ + Butyryl-CoA  (cytosol)

2. 4-Hydroxybutanoate:NAD+ oxidoreductase, EC 1.1.1.61
   NADH + H+ + 4-Oxobutanoate -> NAD + 4-Hydroxybutanoate  (cytosol)

3. acetyl-CoA: 4-hydroxybutanoate CoA transferase, EC 2.8.3.-
   Acetyl-CoA + 4-Hydroxybutanoate <-> Acetate + 4-Hydroxybutyryl-CoA  (cytosol)

4. 4-hydroxybutyryl-CoA dehydratase, EC 4.2.1.120
   4-Hydroxybutyryl-CoA <-> H2O + 3-Butenoyl-CoA  (cytosol)

5. Vinylacetyl-CoA delta3-delta2-isomerase, EC 5.3.3.3
   3-Butenoyl-CoA <-> Crotonyl-CoA  (cytosol)

6. rxn02527, EC 1.1.1.-
   NADH + H+ + Butanal -> NAD + n-Butanol  (cytosol)

7. rxn02528, EC 1.1.1.-
   NADPH + H+ + Butanal <-> NADP + n-Butanol  (cytosol)

Subsystem: Butanoate metabolism